Organism: Durio zibethinus
Source: MapMan bin assignment (PLAZA 5.0)

Phytoene synthase (3):
Duzib138G1522, Duzib147G1702, Duzib264G0636

Phytoene desaturase (1):
Duzib151G1143

Zeta-carotene isomerase (1):
Duzib041G0430

Zeta-carotene desaturase (2):
Duzib106G0756, Duzib177G0875

Lycopene epsilon cyclase (1):
Duzib187G0409

Lycopene beta cyclase (2):
Duzib170G0872 Duzib106G1841

Isomerase (1):
Duzib093G1994

MapMan bin: Secondary metabolism > terpenoids > carotenoid biosynthesis > carotenes
Identifier: 9.1.6.1
Parent bin: Secondary metabolism > terpenoids > carotenoid biosynthesis
Child terms with annotated genes: Secondary metabolism > terpenoids > carotenoid biosynthesis > carotenes > phytoene synthase (PSY) (3); Secondary metabolism > terpenoids > carotenoid biosynthesis > carotenes > phytoene desaturase (PDS) (1); Secondary metabolism > terpenoids > carotenoid biosynthesis > carotenes > zeta-carotene isomerase (Z-ISO) (1); Secondary metabolism > terpenoids > carotenoid biosynthesis > carotenes > zeta-carotene desaturase (ZDS) (2); Secondary metabolism > terpenoids > carotenoid biosynthesis > carotenes > lycopene epsilon cyclase (LCY-e) (1); Secondary metabolism > terpenoids > carotenoid biosynthesis > carotenes > lycopene beta cyclase (LCY-b) (2); Secondary metabolism > terpenoids > carotenoid biosynthesis > carotenes > carotenoid isomerase (CrtISO) (1)
